One subsystem of Gut microbiome atlas model msp_0850, a genome-scale metabolic model of unclassified Clostridiales 5 (metagenomic species pangenome msp_0850): 10 reactions.
The model file names no subsystems; reactions are grouped by the subsystem or pathway that their identifiers have in BiGG, VMH, KEGG or MetaCyc, so a group may be only a fragment of its pathway.

- NADH + H+ + Glycerone -> NAD + Glycerol in the cytosol. Glycerol:NAD+ oxidoreductase (EC 1.1.1.6), no gene assigned.
- ATP + Glycerol -> ADP + Glycerol-3-phosphate in the cytosol. ATP:glycerol 3-phosphotransferase (EC 2.7.1.30), no gene assigned.
- Glycerol-3-phosphate + Acyl-CoA -> CoA + 1-Acyl-sn-glycerol 3-phosphate in the cytosol. acyl-CoA:sn-glycerol-3-phosphate 1-O-acyltransferase (EC 2.3.1.15), no gene assigned.
- 1-Acyl-sn-glycerol 3-phosphate + Acyl-CoA -> CoA + 1,2-diacyl-sn-glycerol 3-phosphate in the cytosol. 1-acylglycerol-3-phosphate O-acyltransferase (EC 2.3.1.51), no gene assigned.
- NADH + H+ + D-Glyceraldehyde -> NAD + Glycerol in the cytosol. Glycerol:NAD+ oxidoreductase (EC 1.1.1.1, 1.1.1.2, 1.1.1.21, 1.1.1.72), no gene assigned.
- NADPH + H+ + D-Glyceraldehyde -> NADP + Glycerol in the cytosol. Glycerol:NADP+ oxidoreductase (EC 1.1.1.1, 1.1.1.2, 1.1.1.21, 1.1.1.72), no gene assigned.
- H2O + Glyceride -> Carboxylic acid + H+ + Glycerol in the cytosol. Glycerol-ester acylhydrolase (EC 3.1.1.23, 3.1.1.79), no gene assigned.
- Phosphatidylglycerol + Diglucosyl-diacylglycerol <-> 1,2-Diacyl-sn-glycerol + Glycerophosphoglycoglycerolipid in the cytosol. Phosphatidylglycerol:membrane-derived-oligosaccharide-D-glucose (EC 2.7.8.20), no gene assigned.
- ATP + 1,2-Diacyl-sn-glycerol -> ADP + 1,2-diacyl-sn-glycerol 3-phosphate in the cytosol. ATP:1,2-diacylglycerol 3-phosphotransferase (EC 2.7.1.107), no gene assigned.
- H2O + DGDG -> Galactose + MGDG in the cytosol. Digalactosyl-diacylglycerol galactohydrolase (EC 3.2.1.22), no gene assigned.

Subsystem: Glycerolipid metabolism